A KEGG organism pathway
Organism: Acidisarcina polymorpha (Prokaryotes > Bacteria > Acidobacteriota > Acidisarcina)
The steps and any description are KEGG's general ones. This genome's genes are matched to them by orthology.

Reaction sequence 1 (genes listed for only part of it):
1. Glycine => L-Serine. 5,10-Methylenetetrahydrofolate + Glycine + H2O <=> Tetrahydrofolate + L-Serine (R00945, EC 2.1.2.1). Catalysed by glycine hydroxymethyltransferase: ACPOL_2092.
2. L-Serine => Hydroxypyruvate. Reaction R00588. No gene is listed for this step.
3. Hydroxypyruvate => D-Glycerate. Reaction R01388. No gene is listed for this step.
4. D-Glycerate => 2-Phospho-D-glycerate. D-Glycerate + ATP <=> 2-Phospho-D-glycerate + ADP (R08572, EC 2.7.1.165). Catalysed by glycerate 2-kinase: ACPOL_6009.
5. 2-Phospho-D-glycerate <=> Phosphoenolpyruvate. 2-Phospho-D-glycerate <=> Phosphoenolpyruvate + H2O (R00658, EC 4.2.1.11). Catalysed by enolase 1/2/3: ACPOL_0165.
6. Phosphoenolpyruvate => Oxaloacetate. Orthophosphate + Oxaloacetate <=> H2O + Phosphoenolpyruvate + CO2 (R00345, EC 4.1.1.31). Catalysed by phosphoenolpyruvate carboxylase: ACPOL_2325.
7. Oxaloacetate => (S)-Malate. (S)-Malate + NAD+ <=> Oxaloacetate + NADH + H+ (R00342, EC 1.1.1.37). Catalysed by malate dehydrogenase: ACPOL_6021, ACPOL_0714.
8. (S)-Malate => L-Malyl-CoA. Reaction R01256. No gene is listed for this step.
9. L-Malyl-CoA => Glyoxylate. Reaction R00473. No gene is listed for this step.
10. Glyoxylate => Glycine. Reaction R00588. No gene is listed for this step.

Reaction sequence 2 (genes listed for only part of it):
1. 3-Phospho-D-glycerate => 3-Phosphonooxypyruvate. 3-Phospho-D-glycerate + NAD+ <=> 3-Phosphonooxypyruvate + NADH + H+ (R01513, EC 1.1.1.95). Catalysed by D-3-phosphoglycerate dehydrogenase / 2-oxoglutarate reductase: ACPOL_1989.
2. 3-Phosphonooxypyruvate => O-Phospho-L-serine. Reaction R04173. No gene is listed for this step.
3. O-Phospho-L-serine => L-Serine. O-Phospho-L-serine + H2O <=> L-Serine + Orthophosphate (R00582, EC 3.1.3.3). Catalysed by phosphoserine phosphatase: ACPOL_2164.

Reaction sequence 3 (genes listed for only part of it):
1. Formaldehyde => Glycerone. Reaction R01440. No gene is listed for this step.
2. Glycerone => Glycerone phosphate. Reaction R01011. No gene is listed for this step.
3. Glycerone phosphate <=> D-Fructose 1,6-bisphosphate. D-Fructose 1,6-bisphosphate <=> Glycerone phosphate + D-Glyceraldehyde 3-phosphate (R01068, EC 4.1.2.13). Catalysed by fructose-bisphosphate aldolase, class II: ACPOL_3242.
4. D-Fructose 1,6-bisphosphate => D-Fructose 6-phosphate. D-Fructose 1,6-bisphosphate + H2O <=> D-Fructose 6-phosphate + Orthophosphate (R00762, EC 3.1.3.11). Catalysed by fructose-1,6-bisphosphatase I: ACPOL_1528.

Further reactions:
  Acetate <=> Acetyl phosphate. ATP + Acetate <=> ADP + Acetyl phosphate (R00315, EC 2.7.2.1). Catalysed by acetate kinase: ACPOL_1981, ACPOL_1372.
  Acetyl phosphate <=> Acetyl-CoA. Acetyl-CoA + Orthophosphate <=> CoA + Acetyl phosphate (R00230, EC 2.3.1.8). Catalysed by phosphate acetyltransferase: ACPOL_5868.
  Acetate <=> Acetyl-CoA. ATP + Acetate + CoA <=> AMP + Diphosphate + Acetyl-CoA (R00235, EC 6.2.1.1). Catalysed by acetyl-CoA synthetase: ACPOL_1131.
  L-Tyrosine => Tyramine. L-Tyrosine <=> Tyramine + CO2 (R00736, EC 4.1.1.25). Catalysed by tyrosine decarboxylase / aspartate 1-decarboxylase: ACPOL_2465.
  (2R)-3-Sulfolactate => 3-Sulfopyruvate. (2R)-3-Sulfolactate + NAD+ <=> 3-Sulfopyruvate + NADH + H+ (R07136, EC 1.1.1.37). Catalysed by malate dehydrogenase: ACPOL_6021, ACPOL_0714.
  D-Fructose 6-phosphate => D-Fructose 1,6-bisphosphate. ATP + D-Fructose 6-phosphate <=> ADP + D-Fructose 1,6-bisphosphate (R00756, EC 2.7.1.11). Catalysed by ATP-dependent phosphofructokinase / diphosphate-dependent phosphofructokinase: ACPOL_5611.
  L-Serine => 5,10-Methylenetetrahydromethanopterin. L-Serine + 5,6,7,8-Tetrahydromethanopterin <=> 5,10-Methylenetetrahydromethanopterin + Glycine + H2O (R09099, EC 2.1.2.1). Catalysed by glycine hydroxymethyltransferase: ACPOL_2092.
  2-Phospho-D-glycerate <=> 3-Phospho-D-glycerate (R01518, EC 5.4.2.12). Catalysed by 2,3-bisphosphoglycerate-independent phosphoglycerate mutase: ACPOL_0167.
  Formate => CO2. Formate + NAD+ <=> H+ + CO2 + NADH (R00519, EC 1.17.1.9). Catalysed by formate dehydrogenase major subunit: ACPOL_0216.
  Formaldehyde => Formate. Formaldehyde + NAD+ + H2O <=> Formate + NADH + H+ (R00604, EC 1.2.1.46). Catalysed by glutathione-independent formaldehyde dehydrogenase: ACPOL_1197, ACPOL_5296.

Compounds on the reference map, across all species:
CO2; Pyruvate; Acetyl-CoA; Acetate; Oxaloacetate; Glycine; Glyoxylate; Formate; L-Serine; Formaldehyde; Phosphoenolpyruvate; L-Tyrosine; D-Fructose 6-phosphate; Tetrahydrofolate; Glycerone phosphate; D-Glyceraldehyde 3-phosphate; Methanol; 5,10-Methylenetetrahydrofolate; (S)-Malate; Hydroxypyruvate; Glycerone; 3-Phospho-D-glycerate; D-Ribulose 5-phosphate; Methylamine; Acetyl phosphate; D-Xylulose 5-phosphate; CO; D-Glycerate; 2-Oxoadipate; D-Fructose 1,6-bisphosphate; Tyramine; Dimethylamine; Trimethylamine; Sulfoacetaldehyde; 2-Phospho-D-glycerate; Methanofuran; Coenzyme F420; Formylmethanofuran; O-Phospho-L-serine; S-Formylglutathione; N-Methyl-L-glutamate; Reduced coenzyme F420; Trimethylamine N-oxide; 5,6,7,8-Tetrahydromethanopterin; 5-Formyl-5,6,7,8-tetrahydromethanopterin; Methane; 3-Phosphonooxypyruvate; Coenzyme M; 2-(Methylthio)ethanesulfonate; 5,10-Methenyltetrahydromethanopterin; L-Malyl-CoA; 5,10-Methylenetetrahydromethanopterin; 5-Methyl-5,6,7,8-tetrahydromethanopterin; Coenzyme B; 5-Amino-6-(1-D-ribitylamino)uracil; Coenzyme M 7-mercaptoheptanoylthreonine-phosphate heterodisulfide; 3-Sulfopyruvate; D-arabino-Hex-3-ulose 6-phosphate; (2R)-O-Phospho-3-sulfolactate; (2R)-3-Sulfolactate; S-(Hydroxymethyl)glutathione; (R)-(Homo)2-citrate; 2-Oxopimelate; 2-Oxosuberate; 7-Oxoheptanoic acid; 7-Mercaptoheptanoic acid; 7-Mercaptoheptanoylthreonine; (-)-threo-Iso(homo)2-citrate; (R)-(Homo)3-citrate; (-)-threo-Iso(homo)3-citrate; 5-Methyl-H4SPT; Tetrahydrosarcinapterin; Coenzyme F420-3; Coenzyme F420-1; Coenzyme F420-0; 7,8-Didemethyl-8-hydroxy-5-deazariboflavin; (2S)-Lactyl-2-diphospho-5'-guanosine; (2S)-2-Phospholactate; cis-(Homo)2-aconitate; cis-(Homo)3-aconitate; gamma-Glutamyltyramine; (5-Formylfuran-3-yl)methyl phosphate; [5-(Aminomethyl)furan-3-yl]methyl phosphate; [5-(Aminomethyl)furan-3-yl]methyl diphosphate; (4-{4-[2-(gamma-L-Glutamylamino)ethyl]phenoxymethyl}furan-2-yl)methanamine; 5-Amino-5-(4-hydroxybenzyl)-6-(D-ribitylimino)-5,6-dihydrouracil; Dehydro coenzyme F420-0; Enolpyruvoyl-2-diphospho-5'-guanosine

The pathway described above: Methane metabolism - Acidisarcina polymorpha
KEGG pathway abas00680
Class: Metabolism > Energy metabolism

Methane is metabolized principally by methanotrophs and methanogens in the global carbon cycle. Methanotrophs consume methane as the only source of carbon, while methanogens produce methane as a metabolic byproduct. Methylotrophs, which are microorganisms that can obtain energy for growth by oxidizing one-carbon compounds, such as methanol and methane, are situated between methanotrophs and methanogens. Methanogens can obtain energy for growth by converting a limited number of substrates to methane under anaerobic conditions. Three types of methanogenic pathways are known: CO2 to methane, methanol to methane, and acetate to methane. Methanogens use 2-mercaptoethanesulfonate (CoM; coenzyme M) as the terminal methyl carrier in methanogenesis and have four enzymes for CoM biosynthesis. Coenzyme B-Coenzyme M heterodisulfide reductase (Hdr), requiring for the final reaction steps of methanogenic pathway, is divided into two types: cytoplasmic HdrABC in most methanogens and membrane-bound HdrED in Methanosarcina species. In methanotrophs and methyltrophs methane is oxidized to form formaldehyde, which is at the diverging point for further oxidation to CO2 for energy source and assimilation for biosynthesis. There are three pathways that convert formaldehyde to C2 or C3 compounds: serine pathway, ribulose monophosphate pathway, and xylulose monophosphate pathway. The first two pathways are found in prokaryotes and the third is found in yeast. As a special case of methylotrophs, various amines can be used as carbon sources in trimethylamine metabolism.

Related pathways:
  Glycolysis / Gluconeogenesis; Pentose phosphate pathway; Glycine, serine and threonine metabolism; Lysine biosynthesis; Glyoxylate and dicarboxylate metabolism; Other carbon fixation pathways; Riboflavin metabolism; Folate biosynthesis; Nitrogen metabolism; Sulfur metabolism
